Pathway: Glycine, serine and threonine metabolism - Bartonella taylorii
KEGG pathway btay00260
Organism: Bartonella taylorii (Prokaryotes > Bacteria > Alphaproteobacteria > Bartonella)
Derived from the reference map by orthology, which does not show that the pathway is active here.
Class: Metabolism > Amino acid metabolism

Serine is derived from 3-phospho-D-glycerate, an intermediate of glycolysis, and glycine is derived from serine. Threonine is an essential amino acid, which animals cannot synthesize. In bacteria and plants, threonine is derived from aspartate.

Threonine biosynthesis, aspartate => homoserine => threonine (module M00018, complete in this genome)
1) L-Aspartate => 4-Phospho-L-aspartate. ATP + L-Aspartate <=> ADP + 4-Phospho-L-aspartate (R00480, EC 2.7.2.4). Catalysed by aspartate kinase: LAJ60_07900.
2) 4-Phospho-L-aspartate => L-Aspartate 4-semialdehyde. L-Aspartate 4-semialdehyde + Orthophosphate + NADP+ <=> 4-Phospho-L-aspartate + NADPH + H+ (R02291, EC 1.2.1.11). Catalysed by aspartate-semialdehyde dehydrogenase: LAJ60_03575.
3) L-Aspartate 4-semialdehyde <=> L-Homoserine. L-Homoserine + NAD+ <=> L-Aspartate 4-semialdehyde + NADH + H+ (R01773, EC 1.1.1.3). Catalysed by homoserine dehydrogenase: LAJ60_02015. Alternatively: L-Homoserine + NADP+ <=> L-Aspartate 4-semialdehyde + NADPH + H+ (R01775, EC 1.1.1.3). Catalysed by homoserine dehydrogenase: LAJ60_02015.
4) L-Homoserine => O-Phospho-L-homoserine. ATP + L-Homoserine <=> ADP + O-Phospho-L-homoserine (R01771, EC 2.7.1.39). Catalysed by homoserine kinase type II: LAJ60_08090.
5) O-Phospho-L-homoserine => L-Threonine. O-Phospho-L-homoserine + H2O <=> L-Threonine + Orthophosphate (R01466, EC 4.2.3.1). Catalysed by threonine synthase: thrC (LAJ60_08120).

Glycine cleavage system (module M00621, complete in this genome)
1) Glycine + Lipoylprotein <=> [Protein]-S8-aminomethyldihydrolipoyllysine + CO2 (R03425, EC 1.4.4.2). Catalysed by glycine cleavage system P protein (glycine dehydrogenase): gcvP (LAJ60_03545).
2) [Protein]-S8-aminomethyldihydrolipoyllysine + Tetrahydrofolate <=> Dihydrolipoylprotein + 5,10-Methylenetetrahydrofolate + Ammonia (R04125, EC 2.1.2.10). Catalysed by glycine cleavage system T protein (aminomethyltransferase): gcvT (LAJ60_03555).
3) Dihydrolipoylprotein => Lipoylprotein. Dihydrolipoylprotein + NAD+ <=> Lipoylprotein + NADH + H+ (R03815, EC 1.8.1.4). Catalysed by dihydrolipoyl dehydrogenase: lpdA (LAJ60_00510), lpdA (LAJ60_06125).
4) From the substrate of step 2: Glycine + Tetrahydrofolate => Ammonia + 5,10-Methylenetetrahydrofolate. Glycine + Tetrahydrofolate + NAD+ <=> 5,10-Methylenetetrahydrofolate + Ammonia + CO2 + NADH + H+ (R01221, EC 1.4.1.27). Catalysed by glycine cleavage system P protein (glycine dehydrogenase): gcvP; dihydrolipoyl dehydrogenase: lpdA; glycine cleavage system T protein (aminomethyltransferase): gcvT; glycine cleavage system H protein: gcvH (LAJ60_03550).

Serine biosynthesis, glycerate-3P => serine (module M00020, partly present)
1) 3-Phospho-D-glycerate <=> 3-Phosphonooxypyruvate. 3-Phospho-D-glycerate + NAD+ <=> 3-Phosphonooxypyruvate + NADH + H+ (R01513, EC 1.1.1.95). Catalysed by D-3-phosphoglycerate dehydrogenase / 2-oxoglutarate reductase: LAJ60_02830.
2) 3-Phosphonooxypyruvate <=> O-Phospho-L-serine. O-Phospho-L-serine + 2-Oxoglutarate <=> 3-Phosphonooxypyruvate + L-Glutamate (R04173, EC 2.6.1.52). Catalysed by phosphoserine aminotransferase: LAJ60_07690.
3) O-Phospho-L-serine => L-Serine. Reaction R00582. No gene is listed for this step.

Further reactions
* Glycine <=> L-Serine. 5,10-Methylenetetrahydrofolate + Glycine + H2O <=> Tetrahydrofolate + L-Serine (R00945, EC 2.1.2.1). Catalysed by glycine hydroxymethyltransferase: LAJ60_01685.
* L-Serine => Pyruvate. L-Serine <=> Pyruvate + Ammonia (R00220, EC 4.3.1.17, 4.3.1.19). Catalysed by L-serine dehydratase: LAJ60_00695; threonine dehydratase: ilvA (LAJ60_02370).
* L-Threonine => 2-Oxobutanoate. L-Threonine <=> 2-Oxobutanoate + Ammonia (R00996, EC 4.3.1.19). Catalysed by threonine dehydratase: ilvA.
* L-Serine => Phosphatidylserine. CDP-diacylglycerol + L-Serine <=> CMP + Phosphatidylserine (R01800, EC 2.7.8.8). Catalysed by CDP-diacylglycerol---serine O-phosphatidyltransferase: pssA (LAJ60_00235).
* 2-Phospho-D-glycerate <=> 3-Phospho-D-glycerate (R01518, EC 5.4.2.11). Catalysed by 2,3-bisphosphoglycerate-dependent phosphoglycerate mutase: LAJ60_04425.

Modules complete in this genome
* Threonine biosynthesis, aspartate => homoserine => threonine (M00018)
* Glycine cleavage system (M00621)
